beta-Alanine metabolism - Thermotoga maritima MSB8
KEGG pathway tmi00410
Organism: Thermotoga maritima MSB8 (Prokaryotes > Bacteria > Thermotogota > Thermotoga)
Derived from the reference map by orthology, which does not show that the pathway is active here.
Class: Metabolism > Metabolism of other amino acids

[Reactions]
  beta-Alanine => Pantothenate. ATP + (R)-Pantoate + beta-Alanine <=> AMP + Diphosphate + Pantothenate (R02473, EC 6.3.2.1). Catalysed by pantoate--beta-alanine ligase: THEMA_08970.
  L-Aspartate => beta-Alanine. L-Aspartate <=> beta-Alanine + CO2 (R00489, EC 4.1.1.11). Catalysed by aspartate 1-decarboxylase: THEMA_09655.
